A KEGG organism pathway
Organism: Mycolicibacter virginiensis (Prokaryotes > Bacteria > Actinomycetota > Mycolicibacter)
The steps and any description are KEGG's general ones. This genome's genes are matched to them by orthology.

Reaction sequence 1:
Step 1: Nitrate => Nitrite. Nitrite + Acceptor + H2O <=> Nitrate + Reduced acceptor (R00798, EC 1.7.99.-). Catalysed by nitrate reductase / nitrite oxidoreductase, alpha subunit: MJO54_06525; nitrate reductase / nitrite oxidoreductase, beta subunit: narH (MJO54_06530); nitrate reductase gamma subunit: narI (MJO54_06540). Alternatively: Nitrate + Hydroquinone <=> Nitrite + Quinone + H2O (R09497, EC 1.7.5.1). Catalysed by nitrate reductase / nitrite oxidoreductase, alpha subunit: MJO54_06525; nitrate reductase / nitrite oxidoreductase, beta subunit: narH; nitrate reductase gamma subunit: narI.
Step 2: Nitrite => Ammonia. Ammonia + 3 NAD+ + 2 H2O <=> Nitrite + 3 NADH + 3 H+ (R00787, EC 1.7.1.15). Catalysed by nitrite reductase (NADH) large subunit: nirB (MJO54_01205); nitrite reductase (NADH) small subunit: nirD (MJO54_01210).

Reaction sequence 2 (genes listed for only part of it):
Step 1: Nitrate <=> Nitrite. Reaction R00798 (MJO54_06525, narH, narI), as in step 1 of reaction sequence 1.
Step 2: Nitrite => Nitric oxide. Nitric oxide + H2O + Ferricytochrome c <=> Nitrite + Ferrocytochrome c + H+ (R00783, EC 1.7.2.1). Catalysed by nitrite reductase (NO-forming): MJO54_07755. Alternatively: Nitric oxide + H2O + Oxidized azurin <=> Nitrite + Reduced azurin + H+ (R00785, EC 1.7.2.1). Catalysed by nitrite reductase (NO-forming): MJO54_07755.
Step 3: Nitric oxide => Nitrous oxide. 2 Nitric oxide + 2 Ferrocytochrome c + 2 H+ <=> Nitrous oxide + 2 Ferricytochrome c + H2O (R00294, EC 1.7.2.5). Catalysed by nitric oxide reductase subunit B: MJO54_16910.
Step 4: Nitrous oxide => Nitrogen. Reaction R02804. No gene is listed for this step.

Further reactions:
  Ammonia => L-Glutamine. ATP + L-Glutamate + Ammonia <=> ADP + Orthophosphate + L-Glutamine (R00253, EC 6.3.1.2). Catalysed by glutamine synthetase: glnA (MJO54_22850), glnA (MJO54_09430), glnA (MJO54_09455), MJO54_14745.
  L-Glutamate <=> Ammonia. L-Glutamate + NAD+ + H2O <=> 2-Oxoglutarate + Ammonia + NADH + H+ (R00243, EC 1.4.1.2). Catalysed by glutamate dehydrogenase: MJO54_07850.
  L-Glutamate <=> Ammonia. L-Glutamate + NADP+ + H2O <=> 2-Oxoglutarate + Ammonia + NADPH + H+ (R00248, EC 1.4.1.13, 1.4.1.4). Catalysed by glutamate dehydrogenase (NADP+): gdhA (MJO54_05385); glutamate synthase (NADPH) large chain: gltB (MJO54_22845); glutamate synthase (NADPH) small chain: MJO54_22840.
  L-Glutamine => L-Glutamate. 2 L-Glutamate + NADP+ <=> L-Glutamine + 2-Oxoglutarate + NADPH + H+ (R00114, EC 1.4.1.13). Catalysed by glutamate synthase (NADPH) large chain: gltB; glutamate synthase (NADPH) small chain: MJO54_22840.
  CO2 => HCO3-. HCO3- + H+ <=> CO2 + H2O (R10092, EC 4.2.1.1). Catalysed by carbonic anhydrase: MJO54_21060, MJO54_07090.
  HCO3- + Cyanate => Carbamate. Cyanate + H+ + HCO3- <=> CO2 + Carbamate (R03546, EC 4.2.1.104). Catalysed by cyanate lyase: cynS (MJO54_03645).
  2-Nitropropane => Nitrite. Ethylnitronate + Oxygen + Reduced FMN <=> Acetaldehyde + Nitrite + FMN + H2O (R00025, EC 1.13.12.16). Catalysed by nitronate monooxygenase: MJO54_10295, MJO54_13395, MJO54_14480.

Other genes on the map:
  MJO54_15910: MFS transporter [K02575]
  MJO54_01220: NarK/NasA family nitrate transporter [K02575]
  MJO54_01235: NarK/NasA family nitrate transporter [K02575]

Compounds on the reference map, across all species:
Oxygen; CO2; Ammonia; L-Glutamate; Formate; L-Glutamine; Nitrite; Carbamoyl phosphate; Hydroxylamine; Nitrate; HCO3-; Formamide; Nitric oxide; Nitrogen; Nitrile; Nitrous oxide; Cyanate; Carbamate; Hydrazine; Nitroalkane

The pathway described above: Nitrogen metabolism - Mycolicibacter virginiensis
KEGG pathway mvm00910
Class: Metabolism > Energy metabolism

The biological process of the nitrogen cycle is a complex interplay among many microorganisms catalyzing different reactions, where nitrogen is found in various oxidation states ranging from +5 in nitrate to -3 in ammonia. The core nitrogen cycle involves four reduction pathways and two oxidation pathways. Nitrogen fixation is the process of reducing atmospheric molecular nitrogen to ammonia, a biologically useful reduced form incorporated into amino acids and other vital compounds. The ability of fixing atmospheric nitrogen by the nitrogenase enzyme complex is present in restricted prokaryotes (diazotrophs). The other reduction pathways are assimilatory nitrate reduction and dissimilatory nitrate reduction both for conversion to ammonia, and denitrification. Denitrification is a respiration in which nitrate or nitrite is reduced as a terminal electron acceptor under low oxygen or anoxic conditions, producing gaseous nitrogen compounds (N2, NO and N2O) to the atmosphere. The two oxidation pathways are nitrification and anaerobic ammonium oxidation (anammox). Nitrification is the oxidation of ammonia (NH3) with oxygen into nitrite followed by the oxidation of nitrite into nitrate. The first step is performed by ammonia-oxidizing microorganisms (e.g., Nitrosomonas and Nitrosococcus) and the second step by nitrite-oxidizing microorganisms (e.g., Nitrobacter). Anammox is a biochemical process of oxidizing ammonium (NH4+) into dinitrogen gas (N2) using nitrite as an electron acceptor. It occurs in the anammoxosome, a membrane bound compartment inside the cytoplasm, of anammox bacteria (e.g., Planctomycetes).

Modules complete in this genome:
  Dissimilatory nitrate reduction, nitrate => ammonia (M00530)

Related pathways:
  Arginine biosynthesis; Alanine, aspartate and glutamate metabolism; Cyanoamino acid metabolism; Glyoxylate and dicarboxylate metabolism; Methane metabolism; Other carbon fixation pathways
